Ectoine biosynthesis in Pseudidiomarina halophila

Class: Amine and polyamine biosynthesis. Proteins placed by automatic annotation (unreviewed entries).

Sub-pathway: L-ectoine from L-aspartate 4-semialdehyde
Step 3 of 3: ectoine synthase (EC 4.2.1.108). Genes: ectC (CWI69_07090, A0A432XVQ4)
  (2S)-4-acetamido-2-aminobutanoate = L-ectoine + H2O [RHEA:17281]
